GDP-alpha-D-mannose biosynthesis in Peucedramus taeniatus

Class: Nucleotide-sugar biosynthesis. Proteins placed by automatic annotation (unreviewed entries).

Sub-pathway: alpha-D-mannose 1-phosphate from D-fructose 6-phosphate
Step 1 of 2: mannose-6-phosphate isomerase (EC 5.3.1.8). Genes: Mpi (PEUTAE_R07641, A0A852FPT8)
  D-mannose 6-phosphate = D-fructose 6-phosphate [RHEA:12356]
Step 2 of 2: phosphomannomutase (EC 5.4.2.8). Genes: Pmm1 (PEUTAE_R04686, A0A852F5S2), Pmm2 (PEUTAE_R04970, A0A852FWS1)
  alpha-D-mannose 1-phosphate = D-mannose 6-phosphate [RHEA:11140]

Not placed at a step:
Other members. Genes: Gmppba (PEUTAE_R08947, A0A852FAL4)
